# Tetrahydromonapterin Biosynthesis (PW492982)

Organism: Roseburia inulinivorans DSM 16841
Category: Metabolic
Propagated by homology from PW002043

## Description
This pathway demonstrates the biosynthesis of tetrahydromonapterin in E.coli. However, it is still unclear about biological role of tetrahydromonapterin. GTP cyclohydrolase 1 generates formic acid and 7,8-dihydroneopterin 3'-triphosphate with cofactor GTP and water. 7,8-dihydroneopterin 3'-triphosphate is converted to dihydromonapterin-triphosphate by d-erythro-7,8-dihydroneopterin triphosphate epimerase (folX). Later, dihydromonapterin-triphosphate is hydroxylated to dihydromethysticin, and eventually form tetrahydromonapterin via dihydromonapterin reductase (folM) with cofactor NADPH.

## Genes in the diagram
folE, folK, fabG

## Compounds and other labels in the diagram
7,8-dihydroneopterin 3'-triphosphate; Dihydromethysticin; Dihydromonapterin-triphosphate; Formic acid; Guanosine triphosphate; Hydrogen Ion; NADP; NADPH; Phosphate; Tetrahydromonapterin; Water